L-alanine degradation III

Organism: Zea mays CML277
Source: MaizeGDB_E2P2_CML277 E2P2 pathway table (computationally predicted pathway/genome database)

Steps:
1. L-alanine + 2-oxoglutarate <=> pyruvate + L-glutamate (EC 2.6.1.2; ALANINE-AMINOTRANSFERASE-RXN)
   enzyme: alanine transaminase, encoded by Zm00024ab008830, Zm00024ab028520, Zm00024ab049020, Zm00024ab111130, Zm00024ab120080, Zm00024ab227050, Zm00024ab227060, Zm00024ab304030, Zm00024ab320540, Zm00024ab334270, Zm00024ab451470

Genes (11): Zm00024ab008830, Zm00024ab028520, Zm00024ab049020, Zm00024ab111130, Zm00024ab120080, Zm00024ab227050, Zm00024ab227060, Zm00024ab304030, Zm00024ab320540, Zm00024ab334270, Zm00024ab451470

Identifier: ALANINE-DEG3-PWY
Pathway class: L-alanine Degradation
Evidence in the reference record: computational, experimental
References: PMID 19396236

Summary (from the reference record of this pathway):
Not much was known about alanine metabolism in plants until fairly recently. It has been shown that alanine is produced in large amounts and becomes one of the most abundant amino acids in plant roots under hypoxic conditions, and that alanine concentration decreases after the plants were returned to normal oxygen conditions. It is hypothesized that during hypoxia, alanine production maybe an effective mechanism used by plants to conserve nitrogen and carbon atoms that otherwise would be lost by anaerobic fermentation. Upon return to normal oxygen conditions, alanine degradation releases the stored nitrogen and carbon pools. alanine:oxoglutarate aminotransferase (AOAT) catalyzes a reversible reaction that is involved in both biosynthesis and degradation of alanine. The Arabidopsis genome has a gene family of four AOAT genes. Two of them, AOAT1 and AOAT2 (GGAT1 and GGAT2, respectively) were shown, by in vitro assay using recombinant proteins, have four aminotransferase activities, namely glutamate:glyoxylate aminotransferase, alanine:glyoxylate aminotransferase, glutamate:pyruvate aminotransferase and AOAT. The two recombinant proteins exhibited very similar Km values towards amino acid substrates glutamate and alanine, as well as the oxoacid substrates glyoxylate, pyruvate and 2-oxoglutarate. Among the four enzyme activities, glutamate:glyoxylate aminotransferase and alanine:glyoxylate aminotransferase activities were most drastically reduced in the AOAT1 knock-out plants indicating AOAT1 is primarily involved in photorespiration. In agreement with this, the enzyme is located in peroxisomes. AOAT3 (AlaAT2) is predicted located in the mitochondrion. AOAT4 (AlaAT1) is located in the cytosol. Expression of these genes is induced under hypoxic conditions. Comparison of the AOAT4 knock-out mutants with wild type plants for alanine concentration changes over hypoxic stress and the subsequent recovery indicated that AOAT4 is primarily involved in alanine breakdown during recovery from low oxygen stress. Alanine biosynthesis under hypoxia does not require AOAT4 activity. The in vivo role of AOAT2 and AOAT3 is not clear.
